Tyrosine metabolism - Thermococcus gammatolerans
KEGG pathway tga00350
Organism: Thermococcus gammatolerans (Prokaryotes > Archaea > Methanobacteriota > Thermococcus)
Projected from a reference pathway through KEGG orthologs, so not all of it need apply to this organism.
Class: Metabolism > Amino acid metabolism

## Reactions
- L-Tyrosine <=> 3-(4-Hydroxyphenyl)pyruvate. L-Tyrosine + 2-Oxoglutarate <=> 3-(4-Hydroxyphenyl)pyruvate + L-Glutamate (R00734, EC 2.6.1.1, 2.6.1.9). Catalysed by aspartate aminotransferase: aspC-2 (TGAM_1590), aspC-3 (TGAM_1838); histidinol-phosphate aminotransferase: hisC-1 (TGAM_0545), hisC-2 (TGAM_1614).
- L-Tyrosine => Tyramine. L-Tyrosine <=> Tyramine + CO2 (R00736, EC 4.1.1.25). Catalysed by tyrosine decarboxylase / aspartate 1-decarboxylase: mfnA (TGAM_2137).
